# Cell division > DNA replication > elongation > DNA-tracking platform

Organism: Arabidopsis thaliana
Source: MapMan bin assignment (MapMan store resource 532)

Cell division > DNA replication > elongation > DNA-tracking platform > sliding clamp protein (PCNA) (2):
- PCNA1 (proliferating cellular nuclear antigen 1)
- PCNA2 (proliferating cell nuclear antigen 2)

Cell division > DNA replication > elongation > DNA-tracking platform > PCNA sliding clamp loader complex (5):
EMB1968 EMB2775 RFC1 RFC2 RFC3

Identifier: 13.1.3.4
Parent bin: Cell division > DNA replication > elongation
Child terms with annotated genes: Cell division > DNA replication > elongation > DNA-tracking platform > sliding clamp protein (PCNA) (2); Cell division > DNA replication > elongation > DNA-tracking platform > PCNA sliding clamp loader complex (5)
